Regulon: Scf00947.g22878 targets
Species: Utricularia gibba
Database: PlantRegMap
Method: promoter scan with the factor's binding motif, no further support

Genes with the motif in their promoter (454):
Scf00073.g6942, Scf00028.g3527, Scf00217.g12912, Scf00473.g18246, Scf04139.g26375, Scf00110.g8961, Scf00696.g20905, Scf00005.g1009, Scf00241.g13571, Scf00018.g2617, Scf00041.g4763, Scf00153.g10734, Scf00190.g11963, Scf00034.g4117, Scf00066.g6561, Scf00056.g5889, Scf00156.g10850, Scf00073.g6954, Scf00406.g17115, Scf00018.g2599, Scf03821.g26299, Scf00285.g14659, Scf00037.g4399, Scf01733.g25289, Scf00012.g1890,
Scf00448.g17849, Scf00005.g977, Scf00203.g12448, Scf00926.g22762, Scf00562.g19476, Scf00003.g605, Scf00360.g16243, Scf00155.g10840, Scf00025.g3301, Scf04013.g26353, Scf00013.g2016, Scf00384.g16706, Scf00275.g14403, Scf00843.g22179, Scf00721.g21137, Scf00028.g3608, Scf00007.g1273, Scf00215.g12830, Scf00121.g9512, Scf00001.g210, Scf00210.g12651, Scf01665.g25201, Scf00076.g7099, Scf00143.g10366, Scf00027.g3452,
Scf00001.g371, Scf00097.g8312, Scf00591.g19848, Scf00045.g5094, Scf04387.g26451, Scf00073.g6931, Scf00042.g4849, Scf00140.g10281, Scf00137.g10175, Scf00072.g6881, Scf00780.g21683, Scf00565.g19518, Scf00780.g21682, Scf00913.g22677, Scf00001.g49, Scf00156.g10849, Scf00019.g2743, Scf00268.g14227, Scf00032.g3954, Scf00009.g1516, Scf00154.g10803, Scf00378.g16595, Scf00124.g9656, Scf00105.g8700, Scf00170.g11397,
Scf00785.g21744, Scf00139.g10243, Scf00837.g22130, Scf00019.g2697, Scf00060.g6183, Scf00157.g10906, Scf00089.g7882, Scf00059.g6101, Scf00030.g3786, Scf00780.g21693, Scf03524.g26244, Scf00190.g11975, Scf00016.g2329, Scf00092.g8007, Scf00466.g18139, Scf00629.g20234, Scf00003.g741, Scf00327.g15552, Scf00192.g12048, Scf00007.g1256, Scf00029.g3677, Scf01954.g25525, Scf00220.g12980, Scf00009.g1515, Scf00253.g13857,
Scf00029.g3678, Scf00027.g3443, Scf00039.g4620, Scf00025.g3300, Scf00004.g921, Scf00146.g10467, Scf00705.g20979, Scf00344.g15905, Scf00309.g15202, Scf00019.g2668, Scf00551.g19353, Scf00316.g15331, Scf00588.g19822, Scf00024.g3247, Scf00268.g14226, Scf00867.g22360, Scf00204.g12477, Scf00434.g17615, Scf00012.g1866, Scf00453.g17942, Scf00727.g21194, Scf00087.g7737, Scf00093.g8064, ctg11615.g26754, Scf04581.g26506,
ctg14069.g26975, Scf00041.g4726, Scf00156.g10861, Scf00208.g12618, Scf00014.g2100, Scf00464.g18111, Scf00984.g23115, Scf02416.g25840, Scf00054.g5769, Scf00029.g3709, Scf01868.g25435, Scf00697.g20910, Scf00115.g9175, Scf00058.g6028, Scf01003.g23210, Scf00158.g10953, Scf00790.g21783, Scf00005.g938, Scf00147.g10508, Scf01120.g23802, Scf00400.g17007, Scf00098.g8382, Scf00105.g8715, Scf00134.g10085, Scf00947.g22878,
Scf00088.g7837, Scf00099.g8405, Scf00294.g14855, Scf00743.g21346, Scf00464.g18112, ctg53088.g28344, Scf00019.g2656, Scf04379.g26446, Scf00114.g9141, Scf00789.g21773, Scf00052.g5608, Scf00115.g9174, Scf00246.g13691, Scf00017.g2455, Scf00033.g4101, Scf00457.g18015, Scf00363.g16307, Scf00037.g4430, Scf00100.g8449, Scf00029.g3671, Scf00588.g19819, Scf00771.g21609, Scf00082.g7496, Scf00090.g7935, Scf02859.g26040,
Scf01413.g24747, Scf00160.g11042, Scf00358.g16215, Scf00061.g6283, ctg22458.g27479, Scf00131.g9938, Scf00031.g3890, Scf00661.g20575, Scf00004.g791, Scf00060.g6159, Scf00218.g12942, Scf00025.g3274, Scf00117.g9280, Scf00038.g4526, Scf01510.g24968, Scf00395.g16914, Scf00671.g20681, Scf00189.g11950, Scf00013.g2035, Scf00002.g409, ctg13091.g26891, Scf00086.g7721, Scf00037.g4440, Scf00117.g9305, Scf00879.g22441,
Scf00333.g15674, Scf00589.g19828, Scf00014.g2136, Scf00162.g11110, Scf00111.g8981, Scf00706.g21002, Scf00116.g9258, Scf00143.g10367, Scf00510.g18806, Scf00406.g17112, Scf03447.g26218, Scf00368.g16401, Scf01035.g23388, Scf00530.g19065, Scf00413.g17233, Scf00437.g17664, Scf00371.g16434, Scf00081.g7416, Scf00444.g17777, Scf00597.g19910, Scf00467.g18152, Scf00024.g3192, Scf00105.g8714, Scf00230.g13288, Scf00107.g8825,
Scf00026.g3413, Scf00247.g13715, Scf00071.g6836, Scf00189.g11945, Scf00139.g10224, Scf00124.g9628, Scf00080.g7346, Scf00040.g4670, Scf00140.g10282, Scf00081.g7431, Scf00004.g920, Scf00101.g8507, Scf00077.g7146, Scf00273.g14350, Scf00021.g2918, Scf00241.g13559, Scf00146.g10482, Scf00023.g3115, ctg18802.g27297, Scf00061.g6265, Scf00037.g4417, Scf00036.g4335, Scf00746.g21378, Scf00029.g3635, Scf00027.g3429,
Scf00293.g14812, Scf00371.g16458, Scf00129.g9862, Scf00297.g14959, Scf00982.g23102, Scf00951.g22910, Scf00077.g7148, Scf00034.g4159, Scf00329.g15596, Scf00332.g15662, Scf00278.g14486, Scf00041.g4725, Scf00023.g3097, Scf00038.g4488, Scf00092.g8037, Scf00115.g9173, Scf01157.g23986, Scf00060.g6146, Scf00967.g23018, Scf00192.g12053, Scf01007.g23228, Scf00520.g18978, Scf00446.g17819, Scf00566.g19529, Scf00060.g6211,
Scf00002.g479, Scf00448.g17851, Scf00151.g10670, Scf00972.g23048, Scf02309.g25778, Scf00079.g7276, Scf00908.g22645, Scf03041.g26104, Scf00376.g16550, Scf00011.g1792, Scf00116.g9269, Scf00434.g17616, Scf00156.g10862, Scf00014.g2099, Scf00158.g10941, Scf00017.g2420, Scf00712.g21058, Scf00474.g18263, Scf00159.g10983, Scf00050.g5455, Scf00011.g1818, Scf01183.g24075, Scf00395.g16910, Scf00121.g9484, Scf00662.g20585,
Scf01280.g24396, Scf01926.g25493, Scf00382.g16682, Scf01157.g23987, Scf00332.g15655, Scf00338.g15778, Scf00066.g6568, ctg18989.g27306, Scf00554.g19386, Scf00467.g18153, Scf00159.g11009, Scf00158.g10945, Scf00051.g5553, Scf00309.g15211, Scf03615.g26261, Scf00045.g5059, Scf00696.g20906, Scf00094.g8170, Scf01486.g24911, Scf00164.g11184, Scf00134.g10086, Scf01117.g23787, Scf00017.g2419, Scf00360.g16245, Scf00010.g1613,
Scf00105.g8703, Scf00080.g7331, Scf00034.g4139, Scf00718.g21107, Scf00101.g8542, Scf00028.g3528, Scf00101.g8508, Scf00944.g22860, Scf00302.g15049, Scf02403.g25834, Scf00598.g19921, Scf00092.g8001, Scf00518.g18937, Scf00187.g11897, Scf00270.g14274, Scf00133.g10013, Scf00530.g19077, Scf00879.g22442, Scf00357.g16191, Scf00022.g3009, Scf00105.g8702, Scf00095.g8187, Scf00192.g12058, Scf00326.g15540, Scf00293.g14814,
Scf00197.g12219, Scf00331.g15644, Scf00013.g1964, Scf00214.g12797, Scf00186.g11860, Scf00077.g7149, Scf01308.g24469, Scf00710.g21041, Scf00003.g632, Scf00002.g552, Scf00970.g23034, Scf00301.g15015, Scf01310.g24476, Scf03293.g26182, Scf00449.g17874, Scf00049.g5381, Scf00604.g19996, Scf00223.g13074, Scf00029.g3710, Scf00069.g6774, Scf00061.g6266, Scf00346.g15951, Scf01663.g25197, Scf00006.g1134, Scf00082.g7450,
Scf00842.g22171, Scf00133.g10016, Scf01989.g25549, Scf00348.g15986, Scf00152.g10722, Scf00160.g11038, Scf00285.g14658, Scf00021.g2957, Scf00083.g7577, Scf00462.g18083, Scf00327.g15559, Scf00489.g18516, Scf00191.g12013, Scf00096.g8285, Scf00171.g11433, Scf00038.g4514, Scf00380.g16637, Scf00151.g10669, Scf00385.g16723, Scf00008.g1392, Scf01299.g24438, Scf00614.g20097, Scf00363.g16308, Scf00656.g20533, Scf00151.g10711,
Scf00071.g6840, ctg20118.g27373, Scf00858.g22295, Scf00118.g9375, ctg24949.g27581, Scf00022.g2997, Scf00333.g15680, Scf00181.g11723, Scf00238.g13512, Scf00200.g12348, Scf00048.g5296, Scf00222.g13040, Scf00376.g16531, Scf00674.g20700, Scf01985.g25547, Scf00011.g1804, Scf00082.g7495, Scf01683.g25232, Scf01279.g24391, Scf00053.g5704, Scf00512.g18842, Scf00022.g3022, Scf00040.g4682, Scf00092.g8005, Scf00967.g23016,
Scf00325.g15502, Scf00019.g2669, Scf00390.g16816, Scf00368.g16396, Scf00043.g4924, Scf00220.g12985, Scf00083.g7542, Scf01108.g23748, Scf00508.g18781, Scf00550.g19342, Scf00128.g9818, ctg13595.g26935, Scf00287.g14703, Scf00100.g8419, Scf00268.g14225, Scf00029.g3647, Scf00018.g2618, Scf00207.g12564, Scf01095.g23691, Scf00146.g10490, Scf01139.g23896, Scf00951.g22911, Scf00087.g7738, Scf00044.g4996, Scf01689.g25236,
Scf00588.g19820, Scf00013.g1970, Scf00029.g3648, Scf00013.g1971
